# Protein homeostasis > proteolysis > metallopeptidase activities > FtsH endopeptidase activities > FtsH mitochondrial protease complexes > FtsH3/10 matrix-AAA protease heterodimers > component prohibitin

Organism: Davidia involucrata
Source: MapMan bin assignment (PLAZA 5.0)

Genes assigned to this bin (1):
- Dinv25689

Identifier: 19.4.5.8.1.2.2
Parent bin: Protein homeostasis > proteolysis > metallopeptidase activities > FtsH endopeptidase activities > FtsH mitochondrial protease complexes > FtsH3/10 matrix-AAA protease heterodimers
